Pathway: Lipid and atherosclerosis - Pteropus alecto (black flying fox)
KEGG pathway pale05417
Organism: Pteropus alecto (black flying fox) (Eukaryotes > Animals > Mammals > Chiroptera)
Derived from the reference map by orthology, which does not show that the pathway is active here.
Class: Human Diseases > Cardiovascular disease

Atherosclerosis is a chronic inflammatory disease marked by a narrowing of the arteries from lipid-rich plaques present within the walls of arterial blood vessels. It represents the root cause of the majority of cardiovascular diseases (CVDs) and their complications, including conditions such as coronary artery disease, myocardial infarction and stroke.  An elevated level of low density lipoprotein (LDL) cholesterol constitutes a major risk factor for genesis of atherosclerosis. LDL can accumulate within the blood vessel wall and undergo modification by oxidation. Oxidized LDL (oxLDL) leads to endothelial dysfunction leading to expression of adhesion molecules and recruitment of monocyte in subendothelial space. The monocytes proliferate, differentiate into macrophages, and take up the lipoproteins, forming cholesterol-engorged "foam cells." With the time, the foam cells die, leaving a 'necrotic core' of crystalline cholesterol and cell debris. Smooth muscle cells proliferate and migrate into the region, laying down a protective cap over the lesion. Lectin-like oxidized low-density lipoprotein receptor-1 (LOX-1), which mediates the recognition and internalization of oxLDL, is involved in all of these events critical in the pathogenesis of atherosclerosis.

[Interactions and regulation (reference wiring, genes placed by orthology)]
[Protein]-N(epsilon)-(carboxymethyl)lysine/[Protein]-N(epsilon)-(carboxyethyl)lysine/[Protein]-pyrraline activates OLR1 and AGER.
AGER indirectly activates Hydrogen peroxide/Superoxide.
AGER indirectly activates the complex of RAC1 + NOX1/CYBB + 102885155 [CYBA] + NCF1 + NCF2 + NCF4.
The complex of RAC1 + NOX1/CYBB + 102885155 [CYBA] + NCF1 + NCF2 + NCF4 activates Hydrogen peroxide/Superoxide.
Hydrogen peroxide/Superoxide indirectly activates SRC.
SRC activates RAC1, CDC42 and HRAS/KRAS/NRAS.
SRC indirectly activates JAK2.
JAK2 activates STAT3 by phosphorylation.
HRAS/KRAS/NRAS activates MAPK3/MAPK1 and MAPK13 group (MAPK13, MAPK11, MAPK12, MAPK14).
MAPK13 group indirectly activates NFKB1/RELA.
NFKB1/RELA represses expression of NOS3 and BCL2.
NFKB1/RELA activates SELE, SELP, ICAM1, VCAM1, 102883786 [CCL2], CXCL8, MMP1/MMP9/102886139 [MMP3], FAS, IL1B, IL6 and TNF.
MAPK3/MAPK1 indirectly activates NFKB1/RELA.
CDC42 activates MAP2K4/MAP2K7 and MAP2K3/MAP2K6.
MAP2K3/MAP2K6 activates MAPK13 group by phosphorylation.
MAP2K4/MAP2K7 activates MAPK10/MAPK9/MAPK8 by phosphorylation.
MAPK10/MAPK9/MAPK8 activates FOS/JUN by phosphorylation.
FOS/JUN induces expression of 102883786 [CCL2], ICAM1 and CXCL8.
RAC1 activates MAP2K4/MAP2K7 and MAP2K3/MAP2K6.
OLR1 activates ROCK2.
OLR1 binds ARHGEF1.
OLR1 indirectly activates MAPK10/MAPK9/MAPK8, PRKCA and the complex of RAC1 + NOX1/CYBB + 102885155 [CYBA] + NCF1 + NCF2 + NCF4.
ARHGEF1 activates MMP1 and RHOA.
MMP1 activates RHOA.
RHOA activates ROCK2.
ROCK2 inhibits NOS3 by phosphorylation.
PRKCA indirectly activates POU2F3/POU2F2/POU2F1.
POU2F3/POU2F2/POU2F1 induces expression of OLR1, CD40 and CD40LG.
POU2F3/POU2F2/POU2F1 represses expression of 102892046 [CYP1A1]/102885276 [CYP2J].
MAPK10/MAPK9/MAPK8 indirectly inhibits SOD2.
PIK3CB group (PIK3CB, PIK3CA, PIK3CD, PIK3R1, PIK3R2, 102891637 [PIK3R1_2_3]) activates Phosphatidylinositol-3,4,5-trisphosphate.
Phosphatidylinositol-3,4,5-trisphosphate activates AKT3/AKT1/AKT2.
AKT3/AKT1/AKT2 activates BCL2L1 and BCL2.
AKT3/AKT1/AKT2 activates NOS3 by phosphorylation.
AKT3/AKT1/AKT2 inhibits BAX and BAD by phosphorylation.
HSPD1 group (HSPD1, HSPA1B, HSPA8, HSPA2, HSPA4, HSP90AA1, HSP90AB1, HSP90B1, 102880632 [HSPA1_6_8], 112469030 [HSPA1_6_8]) activates TLR2.
TLR2 activates the complex of MYD88 + TIRAP.
NCF1 indirectly activates Hydrogen peroxide/Superoxide.
LBP binds CD14.
CD14 activates TLR4.
TLR4 activates the complex of MYD88 + TIRAP and TICAM2.
TICAM2 activates TICAM1.
TICAM1 activates the complex of TRAF3 + MIB1/MIB2.
The complex of TRAF3 + MIB1/MIB2 activates TANK.
TANK activates the complex of TBK1 + IKBKE.
The complex of TBK1 + IKBKE activates IRF7 and IRF3 by phosphorylation.
IRF7 induces expression of IFNB1/102890009 [IFNA]/102893886 [IFNA].
IRF3 induces expression of IFNB1/102890009 [IFNA]/102893886 [IFNA].
LY96 binds TLR4.
MYD88 activates the complex of IRAK1 + TRAF6 + IRAK4.
TRAF6 activates the complex of MAP3K7 + TAB1 + TAB2.
MAP3K7 activates CHUK/IKBKB/IKBKG, MAP2K3/MAP2K6 and MAP2K4/MAP2K7 by phosphorylation.
CHUK/IKBKB/IKBKG phosphorylates NFKBIA.
NFKB1/RELA induces expression of SELE, SELP, ICAM1, VCAM1, 102883786 [CCL2], CXCL8, MMP1/MMP9/102886139 [MMP3], FAS, IL1B, IL6 and TNF.
CD36 binds LYN.
LYN activates PTK2 and VAV1/VAV2/VAV3.
VAV1/VAV2/VAV3 activates RAC1.
RAC1 activates the complex of NOX1/CYBB + 102885155 [CYBA] + NCF1 + NCF2 + NCF4.
The complex of PPARG + RXRA/RXRB/RXRG induces expression of CD36 and PPARG.
TLR2/TLR4/TLR6 activates the complex of MYD88 + TIRAP.
TLR2/TLR4/TLR6 indirectly activates MAPK3/MAPK1.
MAPK3/MAPK1 indirectly activates RAP1A/RAP1B.
RAP1A/RAP1B activates RAC1.
OLR1 indirectly activates the complex of NOX1/CYBB + 102885155 [CYBA] + NCF1 + NCF2 + NCF4.
102885155 [CYBA] activates Hydrogen peroxide/Superoxide.
Hydrogen peroxide/Superoxide indirectly activates NFKB1/RELA.
NFKB1/RELA induces expression of CCL5, 102894292 [CCL3]/102898804 [CCL3], 102886142 [CXCL1_2_3]/102886385 [CXCL1_2_3]/102893266 [CXCL1_2_3], IL12A/IL12B, NLRP3, IL18 and OLR1.
MYD88 activates the complex of IRAK1 + TRAF6 + IRAK4.
Calcium cation activates CAMK2D group (CAMK2D, CAMK2A, CAMK2B, CAMK2G).
CAMK2D group indirectly activates Hydrogen peroxide.
TRAF6 activates the complex of MAP3K7 + TAB1 + TAB2.
The complex of MAP3K7 + TAB1 + TAB2 activates CHUK/IKBKB/IKBKG by phosphorylation.
NFKBIA dissociates from NFKB1/RELA.
HSPA5 inhibits ATF6, EIF2AK3 and ERN1.
ERN1 activates TRAF2.
TRAF2 activates MAP3K7, MAP3K5 and XBP1.
MAP3K5 activates MAPK10/MAPK9/MAPK8 by phosphorylation.
MAP3K7 indirectly activates NFKB1/RELA.
EIF2AK3 activates EIF2S1.
EIF2S1 activates ATF4.
ATF4 induces expression of DDIT3.
DDIT3 induces expression of ERO1A.
ERO1A indirectly activates ITPR1.
NLRP3 binds PYCARD.
TNFSF10 activates TNFRSF10B.
TNFRSF10B indirectly activates CASP8.
CASP8 activates BID, CASP6, CASP3 and CASP7.
VLDLR activates PIK3CB group.
Phosphatidylinositol-3,4,5-trisphosphate activates PDPK1 and PLCB3 group (PLCB3, PLCB4, PLCB1, PLCB2, PLCG1).
PLCB3 group activates D-myo-Inositol 1,4,5-trisphosphate.
PDPK1 activates AKT3/AKT1/AKT2.
AKT3/AKT1/AKT2 inhibits GSK3B by phosphorylation.
GSK3B inhibits NFATC1/NFATC2/NFATC3 by phosphorylation.
Calcium cation binds CALML6 group (CALML6, CALM1, CALML4, CALM2, CALM3, 102881744 [CALM], 102891673 [CALM]).
CALML6 group activates PPP3CA group (PPP3CA, PPP3CB, PPP3CC, PPP3R1, PPP3R2).
PPP3CA group activates NFATC1/NFATC2/NFATC3 by dephosphorylation.
TNF activates TNFRSF1A.
TNFRSF1A indirectly activates CASP8.
FASLG activates FAS.
FAS indirectly activates CASP8.
OLR1 indirectly inhibits BCL2.
OLR1 indirectly induces expression of BAX.
BCL2 inhibits BAX.
102879159 [CYC]/102893036 [CYC] activates CASP9.
102879159 [CYC]/102893036 [CYC] binds APAF1.
CASP9 activates CASP6, CASP3 and CASP7.

[Genes]
PIK3CB (102880320): phosphatidylinositol 4,5-bisphosphate 3-kinase catalytic subunit beta isoform [K00922; EC 2.7.1.153]
PIK3CA (102889227): phosphatidylinositol 4,5-bisphosphate 3-kinase catalytic subunit alpha isoform [K00922; EC 2.7.1.153]
PIK3CD (102889576): LOW QUALITY PROTEIN: phosphatidylinositol 4,5-bisphosphate 3-kinase catalytic subunit delta isoform [K00922; EC 2.7.1.153]
PLCG1 (102896228): 1-phosphatidylinositol 4,5-bisphosphate phosphodiesterase gamma-1 isoform X1 [K01116; EC 3.1.4.11]
MMP1 (102893881): interstitial collagenase [K01388; EC 3.4.24.7]
102886139: stromelysin-1 [K01394; EC 3.4.24.17]
MMP9 (102889517): matrix metalloproteinase-9 [K01403; EC 3.4.24.35]
APAF1 (102897687): apoptotic protease-activating factor 1 [K02084]
BAD (102877892): bcl2-associated agonist of cell death isoform X1 [K02158]
BAX (102885135): apoptosis regulator BAX isoform X1 [K02159]
BCL2 (102896443): apoptosis regulator Bcl-2 [K02161]
102881744: calmodulin-like [K02183]
CALML6 (102884196): calmodulin-like protein 6 [K02183]
CALM1 (102886058): calmodulin-1 [K02183]
102891673: calmodulin-like [K02183]
CALML4 (102893109): LOW QUALITY PROTEIN: calmodulin-like protein 4 [K02183]
CALM2 (102894226): calmodulin-2 isoform X1 [K02183]
CALM3 (102897273): calmodulin-3 [K02183]
CASP3 (102897289): caspase-3 [K02187; EC 3.4.22.56]
NFKB1 (102880692): nuclear factor NF-kappa-B p105 subunit isoform X1 [K02580]
PIK3R1 (102879163): phosphatidylinositol 3-kinase regulatory subunit alpha isoform X1 [K02649]
PIK3R2 (102879453): phosphatidylinositol 3-kinase regulatory subunit beta [K02649]
102891637: phosphoinositide-3-kinase regulatory subunit alpha/beta/delta [K02649]
PRKCA (102887078): protein kinase C alpha type [K02677; EC 2.7.11.13]
HRAS (102896270): GTPase HRas isoform X3 [K02833]
GSK3B (102882441): glycogen synthase kinase-3 beta isoform X4 [K03083; EC 2.7.11.26]
TNF (102887632): tumor necrosis factor [K03156]
TNFRSF1A (102885752): tumor necrosis factor receptor superfamily member 1A [K03158]
CD40 (102890443): tumor necrosis factor receptor superfamily member 5 isoform X1 [K03160]
CD40LG (102885468): CD40 ligand [K03161]
TRAF2 (102889343): TNF receptor-associated factor 2 isoform X1 [K03173; EC 2.3.2.27]
TRAF3 (102881091): TNF receptor-associated factor 3 [K03174]
TRAF6 (102886476): TNF receptor-associated factor 6 isoform X1 [K03175; EC 2.3.2.27]
EIF2S1 (102884507): eukaryotic translation initiation factor 2 subunit 1 [K03237]
HSPA1B (102880048): heat shock 70 kDa protein 1B [K03283]
102880632: heat shock 70 kDa protein 1-like [K03283]
HSPA8 (102893956): heat shock cognate 71 kDa protein [K03283]
112469030: heat shock 70 kDa protein 1-like [K03283]
HSPD1 (102891318): 60 kDa heat shock protein, mitochondrial [K04077; EC 5.6.1.7]
HSP90AA1 (102879632): heat shock protein HSP 90-alpha [K04079]
HSP90AB1 (102887985): heat shock protein HSP 90-beta [K04079]
PPP3CA (102880029): serine/threonine-protein phosphatase 2B catalytic subunit alpha isoform isoform X1 [K04348; EC 3.1.3.16]
PPP3CB (102883156): serine/threonine-protein phosphatase 2B catalytic subunit beta isoform isoform X1 [K04348; EC 3.1.3.16]
PPP3CC (102898473): serine/threonine-protein phosphatase 2B catalytic subunit gamma isoform isoform X1 [K04348; EC 3.1.3.16]
RAP1A (102879271): ras-related protein Rap-1A [K04353]
MAPK3 (102885749): mitogen-activated protein kinase 3 [K04371; EC 2.7.11.24]
MAPK1 (102895390): mitogen-activated protein kinase 1 [K04371; EC 2.7.11.24]
ATF4 (102896553): cyclic AMP-dependent transcription factor ATF-4 [K04374]
FOS (102891428): proto-oncogene c-Fos [K04379]
FASLG (102883204): tumor necrosis factor ligand superfamily member 6 [K04389]
FAS (102879561): tumor necrosis factor receptor superfamily member 6 isoform X5 [K04390]
CD14 (102885041): monocyte differentiation antigen CD14 [K04391]
RAC1 (102897644): ras-related C3 botulinum toxin substrate 1 isoform X1 [K04392]
CDC42 (102889114): cell division control protein 42 homolog [K04393]
CASP6 (102890010): caspase-6 isoform X1 [K04396; EC 3.4.22.59]
CASP7 (102879606): caspase-7 [K04397; EC 3.4.22.60]
CASP8 (102878181): caspase-8 [K04398; EC 3.4.22.61]
CASP9 (102878565): caspase-9 [K04399; EC 3.4.22.62]
TAB1 (102882572): TGF-beta-activated kinase 1 and MAP3K7-binding protein 1 [K04403]
TAB2 (102898592): TGF-beta-activated kinase 1 and MAP3K7-binding protein 2 [K04404]
MAP3K5 (102888994): mitogen-activated protein kinase kinase kinase 5 [K04426; EC 2.7.11.25]
MAP3K7 (102882452): mitogen-activated protein kinase kinase kinase 7 isoform X1 [K04427; EC 2.7.11.25]
MAP2K4 (102894945): dual specificity mitogen-activated protein kinase kinase 4 isoform X3 [K04430; EC 2.7.12.2]
MAP2K7 (102892533): dual specificity mitogen-activated protein kinase kinase 7 [K04431; EC 2.7.12.2]
MAP2K3 (102886389): dual specificity mitogen-activated protein kinase kinase 3 isoform X1 [K04432; EC 2.7.12.2]
MAP2K6 (102888822): dual specificity mitogen-activated protein kinase kinase 6 [K04433; EC 2.7.12.2]
MAPK10 (102885064): mitogen-activated protein kinase 10 isoform X5 [K04440; EC 2.7.11.24]
MAPK9 (102890689): mitogen-activated protein kinase 9 isoform X1 [K04440; EC 2.7.11.24]
MAPK8 (102892777): mitogen-activated protein kinase 8 isoform X1 [K04440; EC 2.7.11.24]
MAPK13 (102877720): mitogen-activated protein kinase 13 [K04441; EC 2.7.11.24]
MAPK11 (102888602): mitogen-activated protein kinase 11 isoform X1 [K04441; EC 2.7.11.24]
MAPK12 (102888845): mitogen-activated protein kinase 12 isoform X1 [K04441; EC 2.7.11.24]
MAPK14 (102895900): mitogen-activated protein kinase 14 isoform X1 [K04441; EC 2.7.11.24]
NFATC1 (102880857): nuclear factor of activated T-cells, cytoplasmic 1 isoform X1 [K04446]
JAK2 (102882079): tyrosine-protein kinase JAK2 [K04447; EC 2.7.10.2]
JUN (102896121): transcription factor AP-1 [K04448]
TP53 (102889604): cellular tumor antigen p53 [K04451]
DDIT3 (102890557): DNA damage-inducible transcript 3 protein isoform X2 [K04452]
AKT3 (102879337): RAC-gamma serine/threonine-protein kinase isoform X1 [K04456; EC 2.7.11.1]
AKT1 (102885144): RAC-alpha serine/threonine-protein kinase isoform X1 [K04456; EC 2.7.11.1]
AKT2 (102898305): LOW QUALITY PROTEIN: RAC-beta serine/threonine-protein kinase [K04456; EC 2.7.11.1]
CHUK (102879469): inhibitor of nuclear factor kappa-B kinase subunit alpha [K04467; EC 2.7.11.10]
RHOA (102891515): transforming protein RhoA [K04513]
CAMK2D (102880869): calcium/calmodulin-dependent protein kinase type II subunit delta [K04515; EC 2.7.11.17]
CAMK2A (102888385): calcium/calmodulin-dependent protein kinase type II subunit alpha isoform X1 [K04515; EC 2.7.11.17]
CAMK2B (102888982): calcium/calmodulin-dependent protein kinase type II subunit beta [K04515; EC 2.7.11.17]
CAMK2G (102896030): calcium/calmodulin-dependent protein kinase type II subunit gamma [K04515; EC 2.7.11.17]
IL1B (102893238): interleukin-1 beta [K04519]
SOD2 (102898687): superoxide dismutase [Mn], mitochondrial [K04564; EC 1.15.1.1]
BCL2L1 (102887704): bcl-2-like protein 1 [K04570]
STAT3 (102884374): LOW QUALITY PROTEIN: signal transducer and activator of transcription 3 [K04692]
TNFSF10 (102885663): tumor necrosis factor ligand superfamily member 10 [K04721]
TNFRSF10B (102887459): tumor necrosis factor receptor superfamily member 10B [K04722]
BID (102887379): BH3-interacting domain death agonist isoform X3 [K04726]
MYD88 (102890488): myeloid differentiation primary response protein MyD88 [K04729]
IRAK1 (102894152): interleukin-1 receptor-associated kinase 1 [K04730; EC 2.7.11.1]
IRAK4 (102880867): interleukin-1 receptor-associated kinase 4 isoform X1 [K04733; EC 2.7.11.1]
NFKBIA (102891056): NF-kappa-B inhibitor alpha [K04734]
RELA (102878395): transcription factor p65 [K04735]
ITPR1 (102894982): inositol 1,4,5-trisphosphate receptor type 1 [K04958]
LBP (102898790): lipopolysaccharide-binding protein isoform X1 [K05399]
LY96 (102895882): lymphocyte antigen 96 isoform X1 [K05400]
TIRAP (102879591): toll/interleukin-1 receptor domain-containing adapter protein isoform X1 [K05403]
IL6 (102895746): interleukin-6 [K05405]
IL12A (102887571): interleukin-12 subunit alpha [K05406]
102894292: C-C motif chemokine 3 [K05408]
102898804: C-C motif chemokine 3 [K05408]
TICAM2 (102884078): TIR domain-containing adapter molecule 2 [K05409]
TBK1 (102878859): serine/threonine-protein kinase TBK1 isoform X1 [K05410; EC 2.7.11.10]
IRF3 (102878862): interferon regulatory factor 3 isoform X2 [K05411]
102890009: interferon alpha [K05414]
102893886: interferon alpha [K05414]
IFNB1 (102890512): interferon beta [K05415]
IL12B (102884214): interleukin-12 subunit beta [K05425]
IL18 (102885001): interleukin-18 [K05482]
102886142: C-X-C motif chemokine 1/2/3 [K05505]
102886385: C-X-C motif chemokine 1/2/3 [K05505]
102893266: C-X-C motif chemokine 1/2/3 [K05505]
NFE2L2 (102892042): nuclear factor erythroid 2-related factor 2 isoform X1 [K05638]
ABCA1 (102885306): ATP-binding cassette, subfamily A (ABC1), member 1 [K05641]
ABCG1 (102883930): ATP-binding cassette, subfamily G (WHITE), member 1 [K05679]
SRC (102891249): proto-oncogene tyrosine-protein kinase Src [K05704; EC 2.7.10.2]
PTK2 (102898998): focal adhesion kinase 1 [K05725; EC 2.7.10.2]
VAV1 (102883521): proto-oncogene vav [K05730]
VAV2 (102884766): guanine nucleotide exchange factor VAV2 [K05730]
VAV3 (102886772): guanine nucleotide exchange factor VAV3 [K05730]
TICAM1 (102896235): TIR domain-containing adapter molecule 1 [K05842]
LYN (102880204): tyrosine-protein kinase Lyn isoform X1 [K05854; EC 2.7.10.2]
PLCB3 (102879238): 1-phosphatidylinositol 4,5-bisphosphate phosphodiesterase beta-3 [K05858; EC 3.1.4.11]
PLCB4 (102885207): 1-phosphatidylinositol 4,5-bisphosphate phosphodiesterase beta-4 isoform X1 [K05858; EC 3.1.4.11]
PLCB1 (102885781): 1-phosphatidylinositol 4,5-bisphosphate phosphodiesterase beta-1 [K05858; EC 3.1.4.11]
PLCB2 (102885953): 1-phosphatidylinositol 4,5-bisphosphate phosphodiesterase beta-2 [K05858; EC 3.1.4.11]
CD36 (102885145): platelet glycoprotein 4 [K06259]
PPP3R1 (102894471): calcineurin subunit B type 1 [K06268]
PPP3R2 (102895490): calcineurin subunit B type 2 [K06268]
PDPK1 (102896950): 3-phosphoinositide-dependent protein kinase 1 [K06276; EC 2.7.11.1]
ICAM1 (102897326): intercellular adhesion molecule 1 [K06490]
SELE (102887233): E-selectin [K06494]
SELP (102893317): LOW QUALITY PROTEIN: P-selectin [K06496]
VCAM1 (102883248): vascular cell adhesion protein 1 [K06527]
IKBKB (102893261): inhibitor of nuclear factor kappa-B kinase subunit beta isoform X1 [K07209; EC 2.7.11.10]
IKBKG (102880203): NF-kappa-B essential modulator isoform X1 [K07210]
IKBKE (102889768): inhibitor of nuclear factor kappa-B kinase subunit epsilon [K07211; EC 2.7.11.10]
102892046: cytochrome P450 1A1 isoform X1 [K07408; EC 1.14.14.1]
102885276: cytochrome P450 2J2 [K07418; EC 1.14.14.1, 1.14.14.73, 1.14.14.74, 1.14.14.75]
KRAS (102895590): GTPase KRas isoform X1 [K07827]
NRAS (102885950): GTPase NRas isoform X2 [K07828]
RAP1B (102883778): ras-related protein Rap-1b [K07836]
NOX1 (102880187): NADPH oxidase 1 [K08008]
102885155: cytochrome b-245 light chain [K08009]
NCF2 (102890554): neutrophil cytosol factor 2 [K08010]
NCF1 (102886343): neutrophil cytosol factor 1 [K08011]
NCF4 (102897443): neutrophil cytosolic factor 4 [K08012]
RXRA (102881572): retinoic acid receptor RXR-alpha [K08524]
RXRB (102888877): retinoic acid receptor RXR-beta isoform X1 [K08525]
RXRG (102897820): retinoic acid receptor RXR-gamma [K08526]
PPARG (102892450): peroxisome proliferator-activated receptor gamma isoform X1 [K08530]
102879159: cytochrome c [K08738]
102893036: cytochrome c [K08738]
APOA1 (102879912): apolipoprotein A-I [K08757]
APOA4 (102891772): apolipoprotein A-IV [K08760]
OLR1 (102878286): oxidised low-density lipoprotein receptor 1 [K08763]
ERN1 (102888330): LOW QUALITY PROTEIN: serine/threonine-protein kinase/endoribonuclease IRE1 [K08852; EC 2.7.11.1, 3.1.26.-]
EIF2AK3 (102894246): eukaryotic translation initiation factor 2-alpha kinase 3 isoform X1 [K08860; EC 2.7.11.1]
XBP1 (102882851): LOW QUALITY PROTEIN: X-box-binding protein 1 [K09027]
ATF6 (102878472): cyclic AMP-dependent transcription factor ATF-6 alpha isoform X2 [K09054]
POU2F3 (102883994): POU domain, class 2, transcription factor 3 [K09364]
POU2F2 (102892881): POU domain, class 2, transcription factor 2 isoform X8 [K09364]
POU2F1 (102896345): POU domain, class 2, transcription factor 1 [K09364]
IRF7 (102897349): interferon regulatory factor 7 [K09447]
HSP90B1 (102889156): endoplasmin [K09487]
HSPA4 (102887790): heat shock 70kDa protein 4 [K09489]
HSPA5 (102895517): endoplasmic reticulum chaperone BiP [K09490; EC 5.6.1.10]
CXCL8 (102892534): interleukin-8 [K10030]
TLR2 (102893057): toll-like receptor 2 precursor [K10159]
TLR4 (102897365): toll-like receptor 4 precursor [K10160]
TLR6 (102894419): toll-like receptor 6 [K10169]
MIB1 (102877763): E3 ubiquitin-protein ligase MIB1 isoform X1 [K10645; EC 2.3.2.27]
MIB2 (102891172): E3 ubiquitin-protein ligase MIB2 isoform X1 [K10645; EC 2.3.2.27]
ERO1A (102884102): ERO1-like protein alpha [K10950; EC 1.8.4.-]
ARHGEF1 (102894194): rho guanine nucleotide exchange factor 1 isoform X1 [K12330]
LDLR (102888790): LOW QUALITY PROTEIN: low-density lipoprotein receptor [K12473]
CCL5 (102878371): C-C motif chemokine 5 [K12499]
TANK (102886105): TRAF family member-associated NF-kappa-B activator [K12650]
PYCARD (102888502): apoptosis-associated speck-like protein containing a CARD [K12799]
NLRP3 (102881234): NACHT, LRR and PYD domains-containing protein 3 [K12800]
NOS3 (102879945): nitric oxide synthase, endothelial isoform X1 [K13242; EC 1.14.13.39]
APOB (102880332): LOW QUALITY PROTEIN: apolipoprotein B-100 [K14462]
102883786: C-C motif chemokine 2 [K14624]
NFATC2 (102886274): nuclear factor of activated T-cells, cytoplasmic 2 isoform X1 [K17332]
NFATC3 (102884312): LOW QUALITY PROTEIN: nuclear factor of activated T-cells, cytoplasmic 3 [K17333]
ROCK2 (102897424): rho-associated protein kinase 2 [K17388; EC 2.7.11.39]
AGER (102896393): advanced glycosylation end product-specific receptor isoform X1 [K19722]
VLDLR (102884610): very low-density lipoprotein receptor [K20053]
CYBB (102887189): NADPH oxidase 2 [K21421; EC 1.-.-.-]
HSPA2 (102880428): LOW QUALITY PROTEIN: heat shock-related 70 kDa protein 2 [K26598]
